Thyroid hormone biosynthesis in Delphinapterus leucas

Class: Hormone biosynthesis. Proteins placed by automatic annotation (unreviewed entries).

Member: NAD(P)H oxidase (H2O2-forming) (EC 1.6.3.1). Genes: LOC111181555 (A0A2Y9P9U4)
  NADH + O2 + H(+) = H2O2 + NAD(+) [RHEA:11264]
  NADPH + O2 + H(+) = H2O2 + NADP(+) [RHEA:11260]
Member: iodide peroxidase (EC 1.11.1.8). Genes: TPO (A0A2Y9M529)
  2 iodide + H2O2 + 2 H(+) = diiodine + 2 H2O [RHEA:23336]
  [thyroglobulin]-3-iodo-L-tyrosine + [thyroglobulin]-3,5-diiodo-L-tyrosine + H2O2 = [thyroglobulin]-3,3',5-triiodo-L-thyronine + [thyroglobulin]-dehydroalanine + 2 H2O [RHEA:48968]
  [thyroglobulin]-3-iodo-L-tyrosine + iodide + H2O2 + H(+) = [thyroglobulin]-3,5-diiodo-L-tyrosine + 2 H2O [RHEA:48960]
  [thyroglobulin]-L-tyrosine + iodide + H2O2 + H(+) = [thyroglobulin]-3-iodo-L-tyrosine + 2 H2O [RHEA:48956]
  2 [thyroglobulin]-3,5-diiodo-L-tyrosine + H2O2 = [thyroglobulin]-L-thyroxine + [thyroglobulin]-dehydroalanine + 2 H2O [RHEA:48964]
